One subsystem of AGORA2 Enterococcus faecalis ERR1203928, a genome-scale metabolic model of Enterococcus faecalis ERR1203928, version 2.01: 165 reactions and 120 genes.

1. Demand for ATP, Cytosolic
   ATP + H2O => ADP + H+ + phosphate  (cytosol)

2. DNA replication
   => DNA replication  (cytosol)
   Genes: ERR1203928.contigs.RAST.CDS.1349 and (ERR1203928.contigs.RAST.CDS.273 or ERR1203928.contigs.RAST.CDS.1731) and ERR1203928.contigs.RAST.CDS.2509 and unknown gene and ERR1203928.contigs.RAST.CDS.1145 and ERR1203928.contigs.RAST.CDS.2338 and ERR1203928.contigs.RAST.CDS.2327 and ERR1203928.contigs.RAST.CDS.2339 and ERR1203928.contigs.RAST.CDS.237 and ERR1203928.contigs.RAST.CDS.2354 and unknown gene and ERR1203928.contigs.RAST.CDS.1348 and (ERR1203928.contigs.RAST.CDS.1965 or ERR1203928.contigs.RAST.CDS.914) and ERR1203928.contigs.RAST.CDS.2226 and ERR1203928.contigs.RAST.CDS.1124 and ERR1203928.contigs.RAST.CDS.266 and ERR1203928.contigs.RAST.CDS.2834 and ERR1203928.contigs.RAST.CDS.2257 and ERR1203928.contigs.RAST.CDS.267 and ERR1203928.contigs.RAST.CDS.2816 and ERR1203928.contigs.RAST.CDS.270 and ERR1203928.contigs.RAST.CDS.2258 and ERR1203928.contigs.RAST.CDS.271

3. Protein biosynthesis
   => Protein biosynthesis  (cytosol)
   Genes: ERR1203928.contigs.RAST.CDS.684 and ERR1203928.contigs.RAST.CDS.272 and ERR1203928.contigs.RAST.CDS.2471 and ERR1203928.contigs.RAST.CDS.542 and ERR1203928.contigs.RAST.CDS.375 and ERR1203928.contigs.RAST.CDS.2472 and ERR1203928.contigs.RAST.CDS.200 and ERR1203928.contigs.RAST.CDS.1133 and (ERR1203928.contigs.RAST.CDS.743 or ERR1203928.contigs.RAST.CDS.293 or ERR1203928.contigs.RAST.CDS.2786 or ERR1203928.contigs.RAST.CDS.436) and ERR1203928.contigs.RAST.CDS.668 and ERR1203928.contigs.RAST.CDS.660 and ERR1203928.contigs.RAST.CDS.745 and ERR1203928.contigs.RAST.CDS.671 and ERR1203928.contigs.RAST.CDS.1126 and ERR1203928.contigs.RAST.CDS.669 and ERR1203928.contigs.RAST.CDS.1811 and ERR1203928.contigs.RAST.CDS.1864 and ERR1203928.contigs.RAST.CDS.673 and ERR1203928.contigs.RAST.CDS.721 and ERR1203928.contigs.RAST.CDS.691 and ERR1203928.contigs.RAST.CDS.1521 and ERR1203928.contigs.RAST.CDS.682 and ERR1203928.contigs.RAST.CDS.202 and ERR1203928.contigs.RAST.CDS.670 and ERR1203928.contigs.RAST.CDS.726 and (ERR1203928.contigs.RAST.CDS.2142 or ERR1203928.contigs.RAST.CDS.1439) and ERR1203928.contigs.RAST.CDS.1459 and ERR1203928.contigs.RAST.CDS.675 and (ERR1203928.contigs.RAST.CDS.291 or ERR1203928.contigs.RAST.CDS.241 or ERR1203928.contigs.RAST.CDS.97) and ERR1203928.contigs.RAST.CDS.1345 and ERR1203928.contigs.RAST.CDS.2184 and ERR1203928.contigs.RAST.CDS.679 and ERR1203928.contigs.RAST.CDS.337 and ERR1203928.contigs.RAST.CDS.2480 and ERR1203928.contigs.RAST.CDS.677 and ERR1203928.contigs.RAST.CDS.694 and ERR1203928.contigs.RAST.CDS.2530 and ERR1203928.contigs.RAST.CDS.408 and ERR1203928.contigs.RAST.CDS.672 and ERR1203928.contigs.RAST.CDS.2773 and ERR1203928.contigs.RAST.CDS.659 and ERR1203928.contigs.RAST.CDS.686 and ERR1203928.contigs.RAST.CDS.692 and ERR1203928.contigs.RAST.CDS.2772 and ERR1203928.contigs.RAST.CDS.1346 and ERR1203928.contigs.RAST.CDS.2774 and ERR1203928.contigs.RAST.CDS.1173 and ERR1203928.contigs.RAST.CDS.274 and ERR1203928.contigs.RAST.CDS.690 and ERR1203928.contigs.RAST.CDS.1344 and unknown gene and ERR1203928.contigs.RAST.CDS.2465 and ERR1203928.contigs.RAST.CDS.544 and ERR1203928.contigs.RAST.CDS.685 and ERR1203928.contigs.RAST.CDS.678 and ERR1203928.contigs.RAST.CDS.863 and ERR1203928.contigs.RAST.CDS.1522 and ERR1203928.contigs.RAST.CDS.683 and ERR1203928.contigs.RAST.CDS.265 and ERR1203928.contigs.RAST.CDS.1168 and ERR1203928.contigs.RAST.CDS.674 and ERR1203928.contigs.RAST.CDS.276 and (ERR1203928.contigs.RAST.CDS.2683 or ERR1203928.contigs.RAST.CDS.2421) and (ERR1203928.contigs.RAST.CDS.290 or ERR1203928.contigs.RAST.CDS.680 or ERR1203928.contigs.RAST.CDS.437) and ERR1203928.contigs.RAST.CDS.864 and ERR1203928.contigs.RAST.CDS.407 and (ERR1203928.contigs.RAST.CDS.1262 or ERR1203928.contigs.RAST.CDS.596) and ERR1203928.contigs.RAST.CDS.667 and ERR1203928.contigs.RAST.CDS.1275 and ERR1203928.contigs.RAST.CDS.676 and ERR1203928.contigs.RAST.CDS.849 and ERR1203928.contigs.RAST.CDS.666 and ERR1203928.contigs.RAST.CDS.168 and ERR1203928.contigs.RAST.CDS.2506 and ERR1203928.contigs.RAST.CDS.1810 and ERR1203928.contigs.RAST.CDS.2436 and ERR1203928.contigs.RAST.CDS.681

4. RNA transcription
   => RNA transcription  (cytosol)
   Genes: ERR1203928.contigs.RAST.CDS.2320 and ERR1203928.contigs.RAST.CDS.264 and ERR1203928.contigs.RAST.CDS.1955 and ERR1203928.contigs.RAST.CDS.1881 and ERR1203928.contigs.RAST.CDS.1882 and ERR1203928.contigs.RAST.CDS.401 and ERR1203928.contigs.RAST.CDS.2353 and unknown gene and ERR1203928.contigs.RAST.CDS.402 and unknown gene and ERR1203928.contigs.RAST.CDS.693 and ERR1203928.contigs.RAST.CDS.1144 and ERR1203928.contigs.RAST.CDS.1460

Boundary reactions, cytosol, leaves the system: 2-(Hydroxymethyl)phenol; 4-Hydroxy-benzyl alcohol; 5-deoxyribose; 5-Methylthio-D-ribose; glycolaldehyde; Hydroquinone; KDO(2)-lipid IV(A) with laurate; teichuronic acid (GlcA + GalNac, 45 repeating unit).

Boundary reactions, cytosol, both ways: 4,5-dihydroxy-2,3-pentanedione; Produced biomass; Peptidoglycan polymer (n-1 subunits).

Boundary reactions, extracellular space, both ways: 1,5-Diaminopentane; meso-2,6-Diaminoheptanedioate; 2-Oxobutanoate; 4-Aminobenzoate; 5-Methyltetrahydrofolate; Acetate; Acetaldehyde; N-acetyl-D-glucosamine; (R)-Acetoin; Adenine; Adenosine; Adenosylcobalamin; L-alanine; L-alanyl-L-aspartate; L-alanyl-L-glutamine; L-alanyl-L-glutamate; L-alanylglycine; L-alanyl-L-histidine; L-alanyl-L-leucine; L-alanyl-L-threonine; Allantoin; L-arabinose; Arbutin; L-arginine; Arsenobetaine; L-asparagine; L-aspartate; Biotin; calcium(2+); Cob(I)alamin; Cob(II)alamin; Cadmium; cellobiose; L-cysteinylglycine; Choline; Choline sulfate; Citrate; Chloride; Carbon dioxide; Co2+; L-Carnitine; cytosine; crotonobetaine; Cu2+; L-cysteine; 2-deoxy-D-ribose; Ethanolamine; Ethanol; Fe2+; Fe3+; Ferrichrome; Folate; Formate; D-Fructose; D-Galactose; galactitol; D-Glucosamine; gamma-butyrobetaine; D-glucose; D-gluconate; L-glutamine; L-glutamate; Glycine; Glycyl-L-asparagine; Glycyl-L-aspartate; glycine betaine; Glycerol; Gly-Cys; Glycyl-L-glutamine; Glycyl-L-glutamate; Glycylleucine; Glycyl-L-methionine; Glycylphenylalanine; Glycylproline; Glycyl-L-tyrosine; Guanine; proton; Water; Hydrogen sulfide; Hg2+; L-histidine; Hypoxanthine; L-isoleucine; potassium; Kestose (2 fru, 1 glc inulin-type fructo-oligosaccharide); Kestopentaose (4 fru, 1 glc inulin-type fructo-oligosaccharide); Kestotetraose (3 fru, 1 glc inulin-type fructo-oligosaccharide); L-lactate; Lactose; L-leucine; L-lysine; L-malate; Maltose; Maltohexaose; maltotriose; D-Mannose; D-Methionine; L-methionine; L-methionyl-L-alanine; L-methionine-R-sulfoxide; L-Methionine Sulfoxide; magnesium; Mn2+; D-Mannitol; Menaquinone 7; Menaquinone 8; Sodium; Nicotinate; Ammonium; Nitrite; Nitrate; O2; octadecanoate (n-C18:0); Ornithine; Lead; L-phenylalanine; Protoheme; hydrogenphosphate; (R)-Pantothenate; Diphosphate; L-proline; Putrescine; Pyridoxamine; Pyridoxal; Pyridoxine; Pyruvate; Ubiquinone-8; D-ribose; Riboflavin; Salicin; D-glucitol; L-serine; sulfate; Spermidine; Succinate; Sucrose; 5,6,7,8-Tetrahydrofolate; Thiamin; L-threonine; trimethylamine; Trimethylamine N-oxide; Trehalose; L-tryptophan; Tyramine; L-tyrosine; uracil; Urea; L-valine; Xanthine; Zinc.

Genes: ERR1203928.contigs.RAST.CDS.1349, ERR1203928.contigs.RAST.CDS.273, ERR1203928.contigs.RAST.CDS.1731, ERR1203928.contigs.RAST.CDS.2509, ERR1203928.contigs.RAST.CDS.1145, ERR1203928.contigs.RAST.CDS.2338, ERR1203928.contigs.RAST.CDS.2327, ERR1203928.contigs.RAST.CDS.2339, ERR1203928.contigs.RAST.CDS.237, ERR1203928.contigs.RAST.CDS.2354, ERR1203928.contigs.RAST.CDS.1348, ERR1203928.contigs.RAST.CDS.1965, ERR1203928.contigs.RAST.CDS.914, ERR1203928.contigs.RAST.CDS.2226, ERR1203928.contigs.RAST.CDS.1124, ERR1203928.contigs.RAST.CDS.266, ERR1203928.contigs.RAST.CDS.2834, ERR1203928.contigs.RAST.CDS.2257, ERR1203928.contigs.RAST.CDS.267, ERR1203928.contigs.RAST.CDS.2816, ERR1203928.contigs.RAST.CDS.270, ERR1203928.contigs.RAST.CDS.2258, ERR1203928.contigs.RAST.CDS.271, ERR1203928.contigs.RAST.CDS.684, ERR1203928.contigs.RAST.CDS.272, ERR1203928.contigs.RAST.CDS.2471, ERR1203928.contigs.RAST.CDS.542, ERR1203928.contigs.RAST.CDS.375, ERR1203928.contigs.RAST.CDS.2472, ERR1203928.contigs.RAST.CDS.200, ERR1203928.contigs.RAST.CDS.1133, ERR1203928.contigs.RAST.CDS.743, ERR1203928.contigs.RAST.CDS.293, ERR1203928.contigs.RAST.CDS.2786, ERR1203928.contigs.RAST.CDS.436, ERR1203928.contigs.RAST.CDS.668, ERR1203928.contigs.RAST.CDS.660, ERR1203928.contigs.RAST.CDS.745, ERR1203928.contigs.RAST.CDS.671, ERR1203928.contigs.RAST.CDS.1126, ERR1203928.contigs.RAST.CDS.669, ERR1203928.contigs.RAST.CDS.1811, ERR1203928.contigs.RAST.CDS.1864, ERR1203928.contigs.RAST.CDS.673, ERR1203928.contigs.RAST.CDS.721, ERR1203928.contigs.RAST.CDS.691, ERR1203928.contigs.RAST.CDS.1521, ERR1203928.contigs.RAST.CDS.682, ERR1203928.contigs.RAST.CDS.202, ERR1203928.contigs.RAST.CDS.670, ERR1203928.contigs.RAST.CDS.726, ERR1203928.contigs.RAST.CDS.2142, ERR1203928.contigs.RAST.CDS.1439, ERR1203928.contigs.RAST.CDS.1459, ERR1203928.contigs.RAST.CDS.675, ERR1203928.contigs.RAST.CDS.291, ERR1203928.contigs.RAST.CDS.241, ERR1203928.contigs.RAST.CDS.97, ERR1203928.contigs.RAST.CDS.1345, ERR1203928.contigs.RAST.CDS.2184, ERR1203928.contigs.RAST.CDS.679, ERR1203928.contigs.RAST.CDS.337, ERR1203928.contigs.RAST.CDS.2480, ERR1203928.contigs.RAST.CDS.677, ERR1203928.contigs.RAST.CDS.694, ERR1203928.contigs.RAST.CDS.2530, ERR1203928.contigs.RAST.CDS.408, ERR1203928.contigs.RAST.CDS.672, ERR1203928.contigs.RAST.CDS.2773, ERR1203928.contigs.RAST.CDS.659, ERR1203928.contigs.RAST.CDS.686, ERR1203928.contigs.RAST.CDS.692, ERR1203928.contigs.RAST.CDS.2772, ERR1203928.contigs.RAST.CDS.1346, ERR1203928.contigs.RAST.CDS.2774, ERR1203928.contigs.RAST.CDS.1173, ERR1203928.contigs.RAST.CDS.274, ERR1203928.contigs.RAST.CDS.690, ERR1203928.contigs.RAST.CDS.1344, ERR1203928.contigs.RAST.CDS.2465, ERR1203928.contigs.RAST.CDS.544, ERR1203928.contigs.RAST.CDS.685, ERR1203928.contigs.RAST.CDS.678, ERR1203928.contigs.RAST.CDS.863, ERR1203928.contigs.RAST.CDS.1522, ERR1203928.contigs.RAST.CDS.683, ERR1203928.contigs.RAST.CDS.265, ERR1203928.contigs.RAST.CDS.1168, ERR1203928.contigs.RAST.CDS.674, ERR1203928.contigs.RAST.CDS.276, ERR1203928.contigs.RAST.CDS.2683, ERR1203928.contigs.RAST.CDS.2421, ERR1203928.contigs.RAST.CDS.290, ERR1203928.contigs.RAST.CDS.680, ERR1203928.contigs.RAST.CDS.437, ERR1203928.contigs.RAST.CDS.864, ERR1203928.contigs.RAST.CDS.407, ERR1203928.contigs.RAST.CDS.1262, ERR1203928.contigs.RAST.CDS.596, ERR1203928.contigs.RAST.CDS.667, ERR1203928.contigs.RAST.CDS.1275, ERR1203928.contigs.RAST.CDS.676, ERR1203928.contigs.RAST.CDS.849, ERR1203928.contigs.RAST.CDS.666, ERR1203928.contigs.RAST.CDS.168, ERR1203928.contigs.RAST.CDS.2506, ERR1203928.contigs.RAST.CDS.1810, ERR1203928.contigs.RAST.CDS.2436, ERR1203928.contigs.RAST.CDS.681, ERR1203928.contigs.RAST.CDS.2320, ERR1203928.contigs.RAST.CDS.264, ERR1203928.contigs.RAST.CDS.1955, ERR1203928.contigs.RAST.CDS.1881, ERR1203928.contigs.RAST.CDS.1882, ERR1203928.contigs.RAST.CDS.401, ERR1203928.contigs.RAST.CDS.2353, ERR1203928.contigs.RAST.CDS.402, ERR1203928.contigs.RAST.CDS.693, ERR1203928.contigs.RAST.CDS.1144, ERR1203928.contigs.RAST.CDS.1460

Subsystem: Exchange/demand reaction